Oxidative phosphorylation in Paenibacillus whitsoniae

Class: Energy metabolism. Proteins placed by automatic annotation (unreviewed entries).

Member: cytochrome-c oxidase (EC 7.1.1.9). Genes: ctaD (EJQ19_03670, A0A3S0BYK0)
  4 Fe(II)-[cytochrome c] + O2 + 8 H(+)(in) = 4 Fe(III)-[cytochrome c] + 2 H2O + 4 H(+)(out) [RHEA:11436]
